Organism: Actinidia chinensis
Source: PlantRegMap (part 1 of 3)
Method: promoter scan with the factor's binding motif, no further support

Genes with the motif in their promoter (6571):
Achn132021, Achn283941, Achn040961, Achn136821, Achn023921, Achn322301, Achn057451, Achn316301, Achn050071, Achn030351, Achn060481, Achn199001, Achn154501, Achn338101, Achn183691, Achn101021, Achn140301, Achn290611, Achn317011, Achn126651, Achn008231, Achn243821, Achn143321, Achn350441, Achn147221,
Achn204401, Achn378471, Achn287661, Achn119441, Achn378981, Achn263401, Achn195801, Achn207361, Achn035661, Achn034161, Achn026181, Achn348761, Achn070691, Achn145331, Achn343561, Achn051131, Achn023271, Achn011851, Achn172661, Achn103131, Achn038011, Achn252441, Achn183431, Achn343731, Achn290121,
Achn270881, Achn092581, Achn260491, Achn343601, Achn203921, Achn315481, Achn151751, Achn260591, Achn167121, Achn001301, Achn193821, Achn057341, Achn339371, Achn283261, Achn277321, Achn089211, Achn370771, Achn302341, Achn069461, Achn162201, Achn224401, Achn362041, Achn188291, Achn079141, Achn170561,
Achn119981, Achn226801, Achn137921, Achn360581, Achn386221, Achn390781, Achn171641, Achn087311, Achn080841, Achn095501, Achn388491, Achn308591, Achn193711, Achn184941, Achn240811, Achn296641, Achn340811, Achn258131, Achn278801, Achn086071, Achn270071, Achn079461, Achn389631, Achn081061, Achn154351,
Achn063711, Achn244561, Achn358751, Achn000661, Achn338641, Achn170581, Achn209721, Achn058351, Achn320021, Achn207141, Achn052691, Achn165651, Achn332861, Achn003171, Achn042021, Achn218941, Achn121221, Achn381981, Achn115511, Achn073761, Achn135941, Achn202801, Achn019661, Achn298271, Achn050821,
Achn384011, Achn009001, Achn261631, Achn284271, Achn226611, Achn239521, Achn326031, Achn062391, Achn162331, Achn113481, Achn081351, Achn007731, Achn110521, Achn078731, Achn219311, Achn384941, Achn074811, Achn119941, Achn102211, Achn002641, Achn280611, Achn356101, Achn267611, Achn208721, Achn214471,
Achn236411, Achn373631, Achn075841, Achn293341, Achn058761, Achn226471, Achn202311, Achn370091, Achn115771, Achn302471, Achn382751, Achn172231, Achn125371, Achn298921, Achn338851, Achn002421, Achn119701, Achn299841, Achn188661, Achn257371, Achn068851, Achn047841, Achn359901, Achn358371, Achn180231,
Achn253661, Achn137141, Achn168791, Achn307471, Achn346301, Achn158721, Achn316701, Achn230451, Achn049731, Achn133091, Achn107571, Achn184391, Achn106701, Achn081761, Achn194371, Achn114391, Achn090871, Achn116911, Achn379091, Achn277171, Achn075241, Achn097831, Achn370011, Achn321161, Achn110161,
Achn016231, Achn122151, Achn205321, Achn007321, Achn350861, Achn264141, Achn052881, Achn358421, Achn291941, Achn214101, Achn271411, Achn057981, Achn084891, Achn130431, Achn225381, Achn125611, Achn111501, Achn030071, Achn348381, Achn145461, Achn181591, Achn043011, Achn327911, Achn390481, Achn227511,
Achn326481, Achn319421, Achn026701, Achn251721, Achn251601, Achn384471, Achn236001, Achn182651, Achn049091, Achn034761, Achn067521, Achn045041, Achn093391, Achn033061, Achn102531, Achn135621, Achn118481, Achn135351, Achn375401, Achn261031, Achn026861, Achn166501, Achn220251, Achn159921, Achn340151,
Achn255201, Achn039441, Achn097031, Achn039311, Achn105281, Achn058051, Achn366071, Achn285131, Achn046001, Achn082731, Achn126841, Achn096831, Achn301911, Achn187681, Achn213451, Achn037771, Achn056721, Achn143571, Achn143911, Achn221371, Achn355081, Achn269481, Achn005921, Achn324571, Achn003631,
Achn149831, Achn047071, Achn336071, Achn345931, Achn385851, Achn056291, Achn222821, Achn186821, Achn270461, Achn024331, Achn147971, Achn356121, Achn186071, Achn064161, Achn251921, Achn258531, Achn111601, Achn319601, Achn332561, Achn014601, Achn216821, Achn362951, Achn291501, Achn263541, Achn308511,
Achn308021, Achn133511, Achn022361, Achn198201, Achn100631, Achn283591, Achn017811, Achn215261, Achn324081, Achn210011, Achn069691, Achn109601, Achn267511, Achn382561, Achn120191, Achn050481, Achn018391, Achn116631, Achn261481, Achn122691, Achn153101, Achn009601, Achn328601, Achn091541, Achn272591,
Achn254141, Achn014671, Achn232521, Achn070801, Achn370061, Achn060381, Achn362761, Achn346741, Achn379431, Achn210291, Achn255641, Achn320771, Achn093351, Achn292981, Achn083101, Achn266951, Achn252991, Achn052611, Achn073851, Achn372861, Achn343981, Achn256571, Achn375941, Achn365361, Achn310851,
Achn074881, Achn320481, Achn355061, Achn069801, Achn031951, Achn195071, Achn339091, Achn134581, Achn381111, Achn060571, Achn069551, Achn104311, Achn369641, Achn196041, Achn002261, Achn074171, Achn033671, Achn204991, Achn361321, Achn168481, Achn265131, Achn221151, Achn185211, Achn014961, Achn041001,
Achn314991, Achn255691, Achn329551, Achn325681, Achn267501, Achn039461, Achn207121, Achn349481, Achn221221, Achn069741, Achn308531, Achn290881, Achn135671, Achn102251, Achn277361, Achn002991, Achn313581, Achn120021, Achn054031, Achn122011, Achn082351, Achn082591, Achn256371, Achn124161, Achn373901,
Achn254071, Achn207801, Achn068811, Achn098391, Achn189771, Achn296631, Achn367981, Achn170111, Achn204181, Achn352871, Achn209191, Achn055871, Achn357411, Achn139761, Achn056441, Achn304421, Achn018441, Achn093671, Achn214991, Achn299281, Achn174871, Achn111861, Achn114491, Achn335381, Achn188421,
Achn247391, Achn083281, Achn225241, Achn189411, Achn145411, Achn236471, Achn189741, Achn097521, Achn138501, Achn371411, Achn153021, Achn358701, Achn071381, Achn261651, Achn345451, Achn263041, Achn293561, Achn123561, Achn228651, Achn305021, Achn115601, Achn246361, Achn105661, Achn308031, Achn362451,
Achn019131, Achn012451, Achn308201, Achn309891, Achn265881, Achn032691, Achn134221, Achn000521, Achn319731, Achn094161, Achn316441, Achn202121, Achn246391, Achn038331, Achn386091, Achn359521, Achn340541, Achn052431, Achn033241, Achn199521, Achn283781, Achn195111, Achn321041, Achn095371, Achn008201,
Achn151851, Achn283011, Achn311621, Achn284031, Achn336751, Achn028241, Achn190061, Achn309711, Achn063881, Achn030491, Achn114271, Achn148171, Achn162891, Achn314491, Achn326091, Achn008241, Achn289631, Achn381281, Achn062531, Achn223641, Achn067731, Achn089191, Achn022461, Achn125401, Achn053511,
Achn183231, Achn062421, Achn330261, Achn216581, Achn158751, Achn098191, Achn127961, Achn025811, Achn178631, Achn328781, Achn232671, Achn361921, Achn364561, Achn208951, Achn088461, Achn080921, Achn161211, Achn179581, Achn189791, Achn011661, Achn151461, Achn323441, Achn381601, Achn222781, Achn308731,
Achn389231, Achn055921, Achn286801, Achn121591, Achn151521, Achn126381, Achn287731, Achn179141, Achn181771, Achn366231, Achn332531, Achn157871, Achn082941, Achn140701, Achn172281, Achn355911, Achn205141, Achn194071, Achn100381, Achn389091, Achn338561, Achn354261, Achn069021, Achn243321, Achn090861,
Achn125551, Achn134451, Achn178661, Achn203391, Achn267771, Achn102921, Achn217851, Achn286941, Achn351551, Achn046601, Achn280311, Achn342281, Achn207081, Achn362611, Achn292221, Achn059451, Achn165541, Achn277461, Achn100151, Achn215981, Achn129761, Achn141231, Achn321911, Achn350501, Achn224071,
Achn153231, Achn165901, Achn288481, Achn266481, Achn141161, Achn093931, Achn286951, Achn308481, Achn213441, Achn371451, Achn311131, Achn286641, Achn360261, Achn149981, Achn064011, Achn199801, Achn323831, Achn037581, Achn090091, Achn334101, Achn086891, Achn190291, Achn213471, Achn137241, Achn288971,
Achn136581, Achn019641, Achn269751, Achn189851, Achn360071, Achn008271, Achn048091, Achn353941, Achn357461, Achn229591, Achn379171, Achn296321, Achn066721, Achn159141, Achn257631, Achn155061, Achn086721, Achn099561, Achn299881, Achn101871, Achn304091, Achn180661, Achn058121, Achn346711, Achn005471,
Achn297081, Achn354771, Achn094611, Achn017381, Achn173241, Achn291151, Achn230981, Achn197801, Achn197341, Achn103301, Achn369881, Achn090301, Achn264921, Achn185511, Achn385991, Achn372751, Achn298981, Achn145071, Achn325371, Achn342821, Achn100231, Achn073581, Achn201171, Achn084621, Achn173481,
Achn279681, Achn389351, Achn279191, Achn050461, Achn254211, Achn277141, Achn132221, Achn320471, Achn132101, Achn013411, Achn129941, Achn159231, Achn289121, Achn065551, Achn163841, Achn163911, Achn002091, Achn135871, Achn244401, Achn112661, Achn318031, Achn005481, Achn267941, Achn143271, Achn304381,
Achn216041, Achn236861, Achn323781, Achn236441, Achn026341, Achn172111, Achn255621, Achn080861, Achn112581, Achn341831, Achn170321, Achn329491, Achn284101, Achn261051, Achn365461, Achn083711, Achn019541, Achn146911, Achn093491, Achn212761, Achn140251, Achn237741, Achn286261, Achn070381, Achn240421,
Achn195021, Achn114631, Achn358561, Achn174731, Achn029861, Achn055031, Achn032021, Achn110981, Achn271241, Achn024221, Achn155831, Achn124911, Achn045251, Achn206001, Achn091621, Achn009791, Achn284551, Achn117971, Achn294371, Achn177101, Achn060731, Achn004271, Achn274571, Achn361711, Achn059081,
Achn271941, Achn125831, Achn095591, Achn071921, Achn069161, Achn145361, Achn353191, Achn315891, Achn314801, Achn095741, Achn064731, Achn229181, Achn107301, Achn278511, Achn354961, Achn129291, Achn014311, Achn276901, Achn066771, Achn052821, Achn225351, Achn112081, Achn113501, Achn167791, Achn066491,
Achn185981, Achn094961, Achn379961, Achn017321, Achn159711, Achn282781, Achn227531, Achn370981, Achn214261, Achn147771, Achn159541, Achn156221, Achn220671, Achn355311, Achn122751, Achn031241, Achn070301, Achn175221, Achn126411, Achn145111, Achn006561, Achn180431, Achn264761, Achn167591, Achn025041,
Achn240431, Achn132491, Achn207701, Achn131921, Achn260661, Achn222991, Achn024491, Achn242541, Achn016471, Achn189461, Achn378511, Achn350391, Achn061581, Achn039671, Achn145741, Achn177031, Achn173871, Achn220321, Achn231881, Achn253081, Achn022091, Achn238251, Achn111301, Achn289681, Achn350341,
Achn223491, Achn265921, Achn050511, Achn366581, Achn010531, Achn098241, Achn142501, Achn299891, Achn349311, Achn049401, Achn267011, Achn284671, Achn207741, Achn317161, Achn109111, Achn315191, Achn165611, Achn095071, Achn092721, Achn156711, Achn351221, Achn100911, Achn290161, Achn116821, Achn017441,
Achn383381, Achn370961, Achn257801, Achn137711, Achn384771, Achn245851, Achn276021, Achn037611, Achn348661, Achn005241, Achn387411, Achn060201, Achn114791, Achn095411, Achn020551, Achn184571, Achn254331, Achn338081, Achn045671, Achn333021, Achn234631, Achn293831, Achn162991, Achn013231, Achn119321,
Achn204311, Achn162041, Achn176891, Achn141401, Achn358681, Achn235221, Achn026651, Achn052101, Achn134071, Achn308841, Achn027271, Achn126571, Achn050501, Achn091161, Achn290821, Achn063291, Achn244531, Achn327681, Achn079261, Achn032011, Achn354541, Achn289551, Achn256321, Achn113381, Achn128901,
Achn261741, Achn022471, Achn122631, Achn374051, Achn278861, Achn331041, Achn355991, Achn023111, Achn228041, Achn057781, Achn030341, Achn250631, Achn380911, Achn090561, Achn301381, Achn207351, Achn255531, Achn215531, Achn021421, Achn130311, Achn210401, Achn372001, Achn051291, Achn339601, Achn331141,
Achn093501, Achn058031, Achn135171, Achn178441, Achn083501, Achn302141, Achn302041, Achn386651, Achn151611, Achn114971, Achn310281, Achn107891, Achn274531, Achn328171, Achn023691, Achn369031, Achn093941, Achn032511, Achn267691, Achn240451, Achn331061, Achn129111, Achn341341, Achn352571, Achn025431,
Achn241411, Achn027541, Achn130511, Achn273941, Achn257361, Achn052531, Achn364821, Achn136381, Achn136041, Achn360811, Achn080371, Achn147701, Achn065751, Achn035391, Achn122301, Achn008411, Achn211991, Achn122091, Achn190941, Achn366531, Achn022321, Achn198191, Achn092121, Achn080851, Achn334091,
Achn171711, Achn281701, Achn377381, Achn180891, Achn377441, Achn229871, Achn355471, Achn217031, Achn220621, Achn094561, Achn163561, Achn206151, Achn277091, Achn100071, Achn031741, Achn027211, Achn076961, Achn275811, Achn206821, Achn078551, Achn388891, Achn330131, Achn263391, Achn050781, Achn309031,
Achn064781, Achn138781, Achn049961, Achn349331, Achn157801, Achn165411, Achn183241, Achn133861, Achn159911, Achn346161, Achn024551, Achn116411, Achn045271, Achn277931, Achn261791, Achn016511, Achn025301, Achn221001, Achn053801, Achn014871, Achn003501, Achn075351, Achn273751, Achn006201, Achn314521,
Achn352371, Achn343651, Achn252211, Achn029801, Achn237611, Achn340691, Achn290431, Achn187871, Achn006391, Achn156141, Achn167481, Achn090781, Achn349121, Achn213411, Achn376791, Achn318011, Achn141021, Achn078011, Achn306431, Achn202811, Achn148181, Achn008651, Achn239821, Achn268111, Achn069891,
Achn130081, Achn122731, Achn115371, Achn217291, Achn175821, Achn284711, Achn350311, Achn120581, Achn245811, Achn245261, Achn381431, Achn386341, Achn140731, Achn158961, Achn233021, Achn190511, Achn350191, Achn287911, Achn342561, Achn148301, Achn268331, Achn092021, Achn180971, Achn366101, Achn186871,
Achn275311, Achn247551, Achn378601, Achn276141, Achn190591, Achn247121, Achn073141, Achn230361, Achn294821, Achn332411, Achn039691, Achn070501, Achn383111, Achn068521, Achn117151, Achn025621, Achn032431, Achn326851, Achn307751, Achn052371, Achn338511, Achn259481, Achn012851, Achn110931, Achn173861,
Achn293931, Achn055521, Achn082091, Achn380551, Achn035611, Achn360411, Achn245951, Achn296261, Achn316071, Achn192551, Achn178181, Achn234521, Achn308741, Achn373121, Achn097891, Achn269381, Achn107491, Achn027551, Achn340611, Achn258231, Achn216501, Achn002481, Achn115231, Achn329221, Achn308091,
Achn360621, Achn374881, Achn055181, Achn178711, Achn351431, Achn380531, Achn328211, Achn173081, Achn216071, Achn276261, Achn091731, Achn098981, Achn322841, Achn248501, Achn382441, Achn385281, Achn109451, Achn339801, Achn340991, Achn104921, Achn040611, Achn212111, Achn083641, Achn237331, Achn252031,
Achn200971, Achn086811, Achn232571, Achn333101, Achn147541, Achn341821, Achn061741, Achn211531, Achn069231, Achn063021, Achn368091, Achn161501, Achn109501, Achn305781, Achn331371, Achn334851, Achn013681, Achn096221, Achn294161, Achn258651, Achn388571, Achn010371, Achn204301, Achn248481, Achn164211,
Achn096041, Achn264381, Achn266551, Achn338281, Achn221461, Achn028971, Achn323891, Achn389511, Achn107581, Achn310081, Achn251531, Achn067851, Achn247031, Achn072951, Achn057581, Achn096951, Achn149241, Achn292851, Achn169031, Achn260341, Achn190881, Achn157541, Achn378891, Achn353261, Achn017631,
Achn219371, Achn147961, Achn115141, Achn047051, Achn129311, Achn005721, Achn255091, Achn076461, Achn368731, Achn217311, Achn110131, Achn030671, Achn223951, Achn111261, Achn121911, Achn195511, Achn089341, Achn232501, Achn247671, Achn221091, Achn152051, Achn027251, Achn061211, Achn008371, Achn317521,
Achn341191, Achn014071, Achn158571, Achn363611, Achn290401, Achn126081, Achn386951, Achn094971, Achn087911, Achn106421, Achn387431, Achn041571, Achn122071, Achn111271, Achn177011, Achn144731, Achn346701, Achn162361, Achn259531, Achn121331, Achn071301, Achn325191, Achn068001, Achn031151, Achn241381,
Achn352941, Achn136071, Achn195091, Achn333041, Achn172961, Achn068651, Achn084551, Achn334311, Achn208161, Achn207461, Achn019081, Achn112301, Achn124001, Achn006381, Achn382271, Achn047091, Achn354611, Achn041611, Achn229491, Achn267711, Achn303981, Achn024031, Achn186531, Achn353111, Achn066591,
Achn235851, Achn071191, Achn065821, Achn130181, Achn221031, Achn067741, Achn291661, Achn282431, Achn325701, Achn029031, Achn201961, Achn191981, Achn223901, Achn050211, Achn239341, Achn357001, Achn282711, Achn369691, Achn109731, Achn367641, Achn290741, Achn341441, Achn348461, Achn178831, Achn229231,
Achn077761, Achn268291, Achn107441, Achn354731, Achn035351, Achn020701, Achn012331, Achn342791, Achn211011, Achn191811, Achn003271, Achn056901, Achn039661, Achn020691, Achn138981, Achn187741, Achn208541, Achn071571, Achn012151, Achn051041, Achn117431, Achn269641, Achn059191, Achn199461, Achn125651,
Achn389501, Achn362791, Achn209381, Achn198231, Achn193391, Achn182481, Achn276161, Achn091571, Achn366141, Achn315951, Achn342071, Achn185661, Achn136491, Achn163601, Achn178511, Achn068111, Achn330971, Achn068391, Achn289251, Achn331981, Achn318231, Achn372781, Achn358491, Achn037391, Achn202271,
Achn228241, Achn045801, Achn004711, Achn381331, Achn151511, Achn282811, Achn360011, Achn188751, Achn174271, Achn093681, Achn364621, Achn057811, Achn005391, Achn379201, Achn350381, Achn011881, Achn346141, Achn212691, Achn349701, Achn055281, Achn108041, Achn023711, Achn271601, Achn357541, Achn037111,
Achn111641, Achn165251, Achn378851, Achn032591, Achn306541, Achn031411, Achn105701, Achn390551, Achn010711, Achn000551, Achn328521, Achn390071, Achn151621, Achn011281, Achn304701, Achn348731, Achn293951, Achn094181, Achn296361, Achn347851, Achn111181, Achn313981, Achn206731, Achn261561, Achn098031,
Achn246671, Achn145291, Achn185701, Achn243511, Achn061261, Achn021511, Achn256971, Achn324511, Achn023291, Achn222731, Achn219921, Achn268621, Achn011271, Achn298011, Achn128471, Achn326291, Achn243431, Achn285481, Achn342261, Achn024781, Achn166391, Achn166741, Achn132011, Achn310091, Achn127191,
Achn325571, Achn312201, Achn132541, Achn166401, Achn286461, Achn319881, Achn182681, Achn238701, Achn068311, Achn282381, Achn085701, Achn288011, Achn070741, Achn050441, Achn026591, Achn137491, Achn088381, Achn354271, Achn100161, Achn111761, Achn199971, Achn381251, Achn297091, Achn179201, Achn357441,
Achn097851, Achn129271, Achn317731, Achn307831, Achn167101, Achn113701, Achn073681, Achn163461, Achn036801, Achn325321, Achn020471, Achn002941, Achn374611, Achn179601, Achn077621, Achn385711, Achn085041, Achn157961, Achn205571, Achn175911, Achn327751, Achn222061, Achn341941, Achn193601, Achn233481,
Achn299821, Achn141391, Achn192381, Achn109741, Achn134891, Achn291161, Achn283311, Achn046931, Achn351341, Achn373251, Achn246301, Achn295251, Achn206721, Achn360681, Achn235931, Achn009801, Achn290471, Achn365531, Achn368111, Achn302061, Achn068251, Achn387471, Achn087541, Achn186801, Achn117571,
Achn078161, Achn281691, Achn374351, Achn077061, Achn126711, Achn299911, Achn329691, Achn110181, Achn093841, Achn178591, Achn124541, Achn202091, Achn144651, Achn015581, Achn233111, Achn023491, Achn297791, Achn055371, Achn266611, Achn079331, Achn231581, Achn055501, Achn199741, Achn225291, Achn040291,
Achn119531, Achn341161, Achn259801, Achn015931, Achn110271, Achn153521, Achn179211, Achn293421, Achn261421, Achn131041, Achn306111, Achn180961, Achn355441, Achn287431, Achn198791, Achn261511, Achn374431, Achn076681, Achn077671, Achn250671, Achn189271, Achn267221, Achn309841, Achn218801, Achn029311,
Achn298861, Achn265731, Achn348851, Achn367321, Achn267621, Achn087661, Achn213801, Achn031911, Achn261781, Achn181781, Achn269611, Achn011531, Achn229501, Achn222871, Achn113271, Achn286661, Achn159811, Achn068031, Achn349491, Achn181261, Achn014611, Achn239081, Achn220241, Achn217771, Achn355811,
Achn033351, Achn237341, Achn265811, Achn025091, Achn286691, Achn372821, Achn272971, Achn187191, Achn012551, Achn175701, Achn050371, Achn138031, Achn196431, Achn194911, Achn207421, Achn093541, Achn048681, Achn073731, Achn302591, Achn318611, Achn296581, Achn039291, Achn265501, Achn188811, Achn293171,
Achn197461, Achn024121, Achn240071, Achn381471, Achn313931, Achn340101, Achn092921, Achn194851, Achn103061, Achn293331, Achn375151, Achn045891, Achn174551, Achn256281, Achn170221, Achn358151, Achn024181, Achn356331, Achn280461, Achn355721, Achn158101, Achn161891, Achn059631, Achn276241, Achn039721,
Achn137411, Achn041161, Achn159601, Achn211141, Achn353531, Achn323291, Achn333401, Achn346151, Achn144091, Achn122981, Achn067051, Achn213621, Achn012861, Achn015731, Achn247071, Achn202011, Achn215631, Achn187691, Achn168921, Achn360601, Achn318841, Achn140721, Achn091031, Achn089771, Achn355681,
Achn072751, Achn055961, Achn151881, Achn288761, Achn261661, Achn164741, Achn082931, Achn142631, Achn352951, Achn361241, Achn279181, Achn271131, Achn230171, Achn390391, Achn040561, Achn069821, Achn194731, Achn292021, Achn303521, Achn105811, Achn130661, Achn186241, Achn210111, Achn265291, Achn349941,
Achn084701, Achn193611, Achn134961, Achn083701, Achn193101, Achn011681, Achn059471, Achn018711, Achn054731, Achn308931, Achn121661, Achn077331, Achn245621, Achn148081, Achn215831, Achn120521, Achn096071, Achn095551, Achn098621, Achn029171, Achn353281, Achn329961, Achn345811, Achn223281, Achn196011,
Achn235351, Achn385291, Achn331131, Achn311501, Achn150811, Achn183451, Achn149401, Achn379841, Achn383431, Achn255761, Achn175661, Achn037991, Achn303671, Achn138841, Achn146481, Achn112731, Achn160601, Achn169551, Achn126561, Achn071671, Achn388231, Achn267391, Achn008641, Achn198641, Achn350411,
Achn152471, Achn071531, Achn236191, Achn304521, Achn336721, Achn162351, Achn052521, Achn037321, Achn170911, Achn226371, Achn310421, Achn013891, Achn125751, Achn115171, Achn272521, Achn301711, Achn336271, Achn379551, Achn266891, Achn310761, Achn260251, Achn231971, Achn077201, Achn327171, Achn229901,
Achn283611, Achn116261, Achn014291, Achn325501, Achn070101, Achn166571, Achn053341, Achn045451, Achn378451, Achn252411, Achn326921, Achn186501, Achn205061, Achn089391, Achn146061, Achn277561, Achn294391, Achn285811, Achn376291, Achn303901, Achn110761, Achn010431, Achn313871, Achn032451, Achn310901,
Achn281831, Achn367491, Achn291961, Achn353811, Achn030311, Achn335361, Achn006211, Achn125051, Achn320181, Achn121111, Achn065411, Achn049481, Achn286001, Achn325761, Achn151571, Achn101571, Achn233471, Achn234091, Achn348211, Achn359271, Achn087701, Achn273351, Achn056561, Achn068701, Achn209411,
Achn052411, Achn314371, Achn310771, Achn200661, Achn045231, Achn359581, Achn319531, Achn133331, Achn021481, Achn329211, Achn145221, Achn011051, Achn278201, Achn289281, Achn065001, Achn373511, Achn323651, Achn220401, Achn349421, Achn371851, Achn286711, Achn276401, Achn265791, Achn328081, Achn183821,
Achn012611, Achn348611, Achn148531, Achn231171, Achn112371, Achn127461, Achn016161, Achn023391, Achn219891, Achn055131, Achn280911, Achn108701, Achn120071, Achn097971, Achn356701, Achn287801, Achn037061, Achn319171, Achn291701, Achn121421, Achn256241, Achn077741, Achn021841, Achn099171, Achn122491,
Achn108511, Achn326301, Achn253041, Achn180471, Achn062211, Achn100491, Achn051031, Achn137751, Achn183351, Achn195601, Achn325181, Achn296821, Achn148361, Achn280751, Achn180681, Achn174791, Achn018281, Achn172301, Achn265161, Achn103831, Achn356691, Achn170751, Achn317661, Achn248591, Achn153301,
Achn078051, Achn310551, Achn128031, Achn213371, Achn214551, Achn311271, Achn164201, Achn220231, Achn179921, Achn015141, Achn029781, Achn178581, Achn036641, Achn177611, Achn378291, Achn181581, Achn196791, Achn053871, Achn131851, Achn123491, Achn296191, Achn116791, Achn210061, Achn362851, Achn224121,
Achn024351, Achn299461, Achn241571, Achn142291, Achn144841, Achn046311, Achn368491, Achn159771, Achn130911, Achn147671, Achn215321, Achn015541, Achn241611, Achn334061, Achn267961, Achn309901, Achn146141, Achn037821, Achn286601, Achn270681, Achn316231, Achn147391, Achn329711, Achn173231, Achn052871,
Achn200671, Achn020881, Achn252771, Achn249581, Achn033561, Achn076571, Achn179371, Achn383901, Achn198621, Achn286351, Achn325581, Achn174361, Achn252381, Achn107671, Achn031711, Achn084451, Achn132821, Achn056041, Achn252971, Achn087621, Achn135381, Achn171931, Achn343791, Achn097871, Achn024401,
Achn094191, Achn368751, Achn380511, Achn305071, Achn122931, Achn212681, Achn001031, Achn234341, Achn195741, Achn232091, Achn038711, Achn311771, Achn357571, Achn204541, Achn149211, Achn088621, Achn304931, Achn175471, Achn341571, Achn036141, Achn160621, Achn150691, Achn069041, Achn216851, Achn080131,
Achn116191, Achn080541, Achn378431, Achn148521, Achn350491, Achn134881, Achn285311, Achn058921, Achn262281, Achn238311, Achn242351, Achn333081, Achn332801, Achn194791, Achn040951, Achn370401, Achn310491, Achn344471, Achn277231, Achn179681, Achn021461, Achn319151, Achn311901, Achn346671, Achn244141,
Achn296551, Achn035681, Achn297461, Achn387121, Achn188851, Achn341741, Achn190641, Achn238551, Achn002691, Achn123521, Achn371991, Achn020261, Achn155781, Achn112911, Achn029111, Achn318341, Achn219111, Achn115321, Achn273181, Achn040691, Achn056801, Achn290251, Achn372611, Achn010321, Achn098451,
Achn385691, Achn106251, Achn236481, Achn362361, Achn094511, Achn313681, Achn181501, Achn199131, Achn190761, Achn249821, Achn146371, Achn277591, Achn119181, Achn167381, Achn114501, Achn330451, Achn291391, Achn221521, Achn322201, Achn005281, Achn243701, Achn314961, Achn032741, Achn033791, Achn184931,
Achn041041, Achn050831, Achn238531, Achn234881, Achn154741, Achn059161, Achn202831, Achn254911, Achn190451, Achn081701, Achn349621, Achn135471, Achn366671, Achn031591, Achn315771, Achn283401, Achn032131, Achn038451, Achn245541, Achn349541, Achn342231, Achn311671, Achn337101, Achn103791, Achn139901,
Achn206531, Achn358851, Achn321861, Achn109031, Achn253931, Achn174001, Achn195051, Achn022301, Achn316001, Achn348241, Achn248281, Achn173941, Achn385211, Achn107661, Achn224811, Achn064811, Achn279811, Achn060861, Achn102371, Achn353161, Achn187161, Achn375721, Achn124171, Achn039681, Achn294291,
Achn040361, Achn232021, Achn185401, Achn071441, Achn112001, Achn045401, Achn248521, Achn057821, Achn129961, Achn114171, Achn036251, Achn318311, Achn173961, Achn223551, Achn312951, Achn047251, Achn062181, Achn139551, Achn067351, Achn250141, Achn288701, Achn098461, Achn384451, Achn242091, Achn356501,
Achn100061, Achn214141, Achn156211, Achn017571, Achn072221, Achn254451, Achn014321, Achn019921, Achn097691, Achn187431, Achn080491, Achn385451, Achn287671, Achn320491, Achn383341, Achn221261, Achn303941, Achn345571, Achn247811, Achn310051, Achn357351, Achn135331, Achn119051, Achn084881, Achn360301,
Achn325211, Achn016601, Achn267681, Achn088541, Achn387271, Achn270381, Achn107401, Achn343201, Achn203491, Achn229391, Achn186681, Achn258081, Achn233071, Achn263031, Achn079661, Achn068801, Achn099611, Achn155821, Achn146931, Achn386721, Achn339721, Achn190111, Achn133171, Achn314811, Achn163581,
Achn286471, Achn203211, Achn365571, Achn230431, Achn332991, Achn060331, Achn063231, Achn298881, Achn282351, Achn114121, Achn129041, Achn307081, Achn234011, Achn270111, Achn285051, Achn000841, Achn069481, Achn261521, Achn023761, Achn096891, Achn075391, Achn288391, Achn080521, Achn152811, Achn299171,
Achn147001, Achn131891, Achn283291, Achn250111, Achn238881, Achn172831, Achn219211, Achn134111, Achn058231, Achn030731, Achn066001, Achn261041, Achn358631, Achn282771, Achn366851, Achn086651, Achn285251, Achn289751, Achn308471, Achn029711, Achn118431, Achn132621, Achn025011, Achn190161, Achn381741

Regulon: Achn006571 targets
